Pyridoxine 5'-phosphate biosynthesis in Sulfuricurvum kujiense DSM 16994

Class: Cofactor biosynthesis. Proteins placed by automatic annotation (unreviewed entries).

Sub-pathway: pyridoxine 5'-phosphate from D-erythrose 4-phosphate
Step 4 of 5: 4-hydroxythreonine-4-phosphate dehydrogenase (EC 1.1.1.262). Genes: pdxA (Sulku_0975, E4U2Q4)
  4-(phosphooxy)-L-threonine + NAD(+) = 3-amino-2-oxopropyl phosphate + CO2 + NADH [RHEA:32275]
Step 5 of 5: pyridoxine 5'-phosphate synthase (EC 2.6.99.2). Genes: pdxJ (Sulku_0976, E4U2Q5)
  3-amino-2-oxopropyl phosphate + 1-deoxy-D-xylulose 5-phosphate = pyridoxine 5'-phosphate + phosphate + 2 H2O + H(+) [RHEA:15265]
